Glycine biosynthesis in Mogibacterium pumilum

Class: Amino-acid biosynthesis. Proteins placed by automatic annotation (unreviewed entries).

Sub-pathway: glycine from L-serine
Step 1 of 1: glycine hydroxymethyltransferase (EC 2.1.2.1). Genes: glyA (AXF17_07245, A0A223ATA9)
  (6R)-5,10-methylene-5,6,7,8-tetrahydrofolate + glycine + H2O = (6S)-5,6,7,8-tetrahydrofolate + L-serine [RHEA:15481]
